Organism: Simiduia aestuariiviva. Proteins placed by automatic annotation (unreviewed entries).

Sub-pathway: lipid IV(A) from (3R)-3-hydroxytetradecanoyl-[acyl-carrier-protein] and UDP-N-acetyl-alpha-D-glucosamine
Step 1 of 6: acyl-[acyl-carrier-protein]--UDP-N-acetylglucosamine O-acyltransferase (EC 2.3.1.129). Genes: lpxA (FHS30_001035, A0A839UMT3), lpxA (FHS30_001036, A0A839UMT7)
  a (3R)-hydroxyacyl-[ACP] + UDP-N-acetyl-alpha-D-glucosamine = a UDP-3-O-[(3R)-3-hydroxyacyl]-N-acetyl-alpha-D-glucosamine + holo-[ACP] [RHEA:67812]
Step 2 of 6: UDP-3-O-acyl-N-acetylglucosamine deacetylase (EC 3.5.1.108). Genes: lpxC (FHS30_002305, A0A839UUP6)
  a UDP-3-O-[(3R)-3-hydroxyacyl]-N-acetyl-alpha-D-glucosamine + H2O = a UDP-3-O-[(3R)-3-hydroxyacyl]-alpha-D-glucosamine + acetate [RHEA:67816]
Step 4 of 6: UDP-2,3-diacylglucosamine diphosphatase (EC 3.6.1.54). Genes: lpxH (FHS30_001244, A0A839UNE6)
  UDP-2-N,3-O-bis[(3R)-3-hydroxytetradecanoyl]-alpha-D-glucosamine + H2O = 2-N,3-O-bis[(3R)-3-hydroxytetradecanoyl]-alpha-D-glucosaminyl 1-phosphate + UMP + 2 H(+) [RHEA:25213]
Step 6 of 6: tetraacyldisaccharide 4'-kinase (EC 2.7.1.130). Genes: lpxK (FHS30_001649, A0A839USW6)
  a lipid A disaccharide + ATP = a lipid IVA + ADP + H(+) [RHEA:67840]

Pathway: lipid IV(A) biosynthesis (glycolipid biosynthesis) in Simiduia aestuariiviva.
